(S)-allantoin degradation in Phaeomoniella chlamydospora

Class: Nitrogen metabolism. Proteins placed by automatic annotation (unreviewed entries).

Sub-pathway: allantoate from (S)-allantoin
Step 1 of 1: allantoinase (EC 3.5.2.5). Genes: UCRPC4_g06469 (A0A0G2DY39)
  (S)-allantoin + H2O = allantoate + H(+) [RHEA:17029]
